Non-integrin membrane-ECM interactions

Organism: Gallus gallus
Source: Reactome R-GGA-3000171; GO: extracellular matrix organization (GO:0030198)

Inferred computationally, by protein orthology, from the curated human pathway; names of forms and residue numbers follow that pathway's proteins.

Part of: Extracellular matrix organization
Child pathways:
- Syndecan interactions
- Formation of the dystrophin-glycoprotein complex (DGC)

References, PMID: 15039999, 20565253

Steps (the source gives no order):

Step 1: Discoidin domain receptor 2 binds collagens
Inputs: DDR2 dimer [plasma membrane] + DDR2-binding collagens [extracellular region]
Outputs: DDR2 dimer:Collagen type I, II, III, V, X fibrils [plasma membrane]
Where:
  DDR2 dimer = complex of 2 DDR2
  DDR2-binding collagens = any of Collagen type III fibril, Collagen type X network
  DDR2 dimer:Collagen type I, II, III, V, X fibrils = complex of DDR2 dimer, DDR2-binding collagens
References, PMID: 9659900, 12611880, 11254672, 17141492, 16806867, 9659899, 21568710

Step 2: Discoidin domain receptor 1 binds collagens
Inputs: DDR1 dimer [plasma membrane] + Collagen types I-V, VII [extracellular region]
Outputs: DDR1 dimer:Collagen type I, II, III, IV, V, XI fibrils [plasma membrane]
Where:
  DDR1 dimer = complex of 2 DDR1
  Collagen types I-V, VII = any of Collagen type III fibril, Collagen IV
  Collagen IV = any of Collagen type IV alpha1.alpha1.alpha2 network, Collagen type IV alpha1.alpha2.alpha5.alpha6 network
  DDR1 dimer:Collagen type I, II, III, IV, V, XI fibrils = complex of DDR1 dimer, Collagen types I-V, VII
References, PMID: 9659900, 12611880, 11254672, 17141492, 9659899, 21568710

Participating genes (sub-pathways included) (31): DAG1, DDR1, DDR2, DMD, DRP2, DTNA, FGF2, ITGA2, ITGA6, ITGAV, ITGB1, ITGB3, ITGB4, ITGB5, RCJMB04_16e1, RCJMB04_8j5, SDC1, SDC2, SDC3, SDC4, SGCA, SGCD, SGCE, SGCG, SGCZ, SNTA1, SNTB2, SNTG2, SSPN, UTRN, VTN